Purine salvage in Suicoccus acidiformans ZY16052

Genome GCF_003546865.1 (Bacilli); 3 of 5 orthologous groups present.

- XapA, Purine nucleoside phosphorylase (COG0005; EC 2.4.2.1): CL176_RS07550 (WP_118990755.1, 266 aa)
  (1) a purine D-ribonucleoside + phosphate = a purine nucleobase + alpha-D-ribose 1-phosphate. (2) a purine 2'-deoxy-D-ribonucleoside + phosphate = a purine nucleobase + 2-deoxy-alpha-D-ribose 1-phosphate
- Apt, Adenine/guanine phosphoribosyltransferases (COG0503; EC 2.4.2.7): CL176_RS07860 (WP_118990809.1, 170 aa), CL176_RS09200 (WP_118991047.1, 191 aa), CL176_RS11695 (WP_118991450.1, 279 aa)
  AMP + diphosphate = 5-phospho-alpha-D-ribose 1-diphosphate + adenine
- HptA, Hypoxanthine-guanine phosphoribosyltransferase (COG0634; EC 2.4.2.8): CL176_RS11390 (WP_118991391.1, 182 aa)
  IMP + diphosphate = hypoxanthine + 5-phospho-alpha-D-ribose 1-diphosphate
Not found in this genome: DeoD (COG0813), Hpt1 (COG2236)
